Pathway: Protein export - Pseudomonas xanthosomatis
KEGG pathway pxa03060
Organism: Pseudomonas xanthosomatis (Prokaryotes > Bacteria > other Gammaproteobacteria > Pseudomonas)
Genes are placed on KEGG's reference pathway by orthology. The organism may not use every step.
Class: Genetic Information Processing > Folding, sorting and degradation

Genes:
  secY (KSS93_05830): preprotein translocase subunit SecY [K03076]
  secE (KSS93_05665): preprotein translocase subunit SecE [K03073]
  secG (KSS93_06935): preprotein translocase subunit SecG [K03075]
  secD (KSS93_24915): protein translocase subunit SecD [K03072]
  secF (KSS93_24910): protein translocase subunit SecF [K03074]
  yajC (KSS93_24920): preprotein translocase subunit YajC [K03210]
  yidC (KSS93_01990): membrane protein insertase YidC [K03217]
  secA (KSS93_08150): preprotein translocase subunit SecA [K03070; EC 7.4.2.8]
  secB (KSS93_03835): protein-export chaperone SecB [K03071]
  ffh (KSS93_23965): signal recognition particle protein [K03106; EC 3.6.5.4]
  ffs (KSS93_21270): signal recognition particle sRNA small type [K01983]
  ftsY (KSS93_03550): signal recognition particle-docking protein FtsY [K03110]
  KSS93_04035: twin-arginine translocase TatA/TatE family subunit [K03116]
  tatB (KSS93_04030): Sec-independent protein translocase protein TatB [K03117]
  tatC (KSS93_04025): twin-arginine translocase subunit TatC [K03118]
  lepB (KSS93_08850): signal peptidase I [K03100; EC 3.4.21.89]
  KSS93_14340: signal peptidase II [K03101; EC 3.4.23.36]
  lspA (KSS93_07225): signal peptidase II [K03101; EC 3.4.23.36]
